L-tryptophan degradation via kynurenine pathway in Thermosporothrix hazakensis

Class: Amino-acid degradation. Proteins placed by automatic annotation (unreviewed entries).

Sub-pathway: L-kynurenine from L-tryptophan
Step 1 of 2: tryptophan 2,3-dioxygenase (EC 1.13.11.11). Genes: kynA (EI42_02940, A0A326U6Y5)
  L-tryptophan + O2 = N-formyl-L-kynurenine [RHEA:24536]
